# Glycolysis / Gluconeogenesis - Providencia manganoxydans
KEGG pathway pmag00010
Organism: Providencia manganoxydans (Prokaryotes > Bacteria > Enterobacteria > Providencia)
The steps and any description are KEGG's general ones. This genome's genes are matched to them by orthology.
Only part of this genome's gene assignments is listed here.
Class: Metabolism > Carbohydrate metabolism

## Glycolysis (Embden-Meyerhof pathway), glucose => pyruvate (module M00001, complete in this genome)
1) alpha-D-Glucose => alpha-D-Glucose 6-phosphate. Reaction R01786 or R02189 or R09085.
2) alpha-D-Glucose 6-phosphate <=> D-Fructose 6-phosphate (R13199, EC 5.3.1.9). Catalysed by glucose-6-phosphate isomerase: pgi (JI723_02310).
3) D-Fructose 6-phosphate => D-Fructose 1,6-bisphosphate. ATP + D-Fructose 6-phosphate <=> ADP + D-Fructose 1,6-bisphosphate (R00756, EC 2.7.1.11). Catalysed by 6-phosphofructokinase 1: pfkA (JI723_19330).
4) D-Fructose 1,6-bisphosphate <=> Glycerone phosphate + D-Glyceraldehyde 3-phosphate (R01068, EC 4.1.2.13). Catalysed by fructose-bisphosphate aldolase, class II: fbaA (JI723_04225); fructose-bisphosphate aldolase, class I: fbaB (JI723_09115).
5) Glycerone phosphate <=> D-Glyceraldehyde 3-phosphate. D-Glyceraldehyde 3-phosphate <=> Glycerone phosphate (R01015, EC 5.3.1.1). Catalysed by triosephosphate isomerase (TIM): tpiA (JI723_19305).
6) D-Glyceraldehyde 3-phosphate <=> 3-Phospho-D-glyceroyl phosphate. D-Glyceraldehyde 3-phosphate + Orthophosphate + NAD+ <=> 3-Phospho-D-glyceroyl phosphate + NADH + H+ (R01061, EC 1.2.1.12). Catalysed by glyceraldehyde 3-phosphate dehydrogenase (phosphorylating): gapA (JI723_09600).
7) 3-Phospho-D-glyceroyl phosphate <=> 3-Phospho-D-glycerate. ATP + 3-Phospho-D-glycerate <=> ADP + 3-Phospho-D-glyceroyl phosphate (R01512, EC 2.7.2.3). Catalysed by phosphoglycerate kinase: pgk (JI723_04220).
8) 3-Phospho-D-glycerate <=> 2-Phospho-D-glycerate. 2-Phospho-D-glycerate <=> 3-Phospho-D-glycerate (R01518, EC 5.4.2.11). Catalysed by 2,3-bisphosphoglycerate-dependent phosphoglycerate mutase: gpmA (JI723_15010); 2,3-bisphosphoglycerate-dependent phosphoglycerate mutase: gpmB (JI723_03520).
9) 2-Phospho-D-glycerate <=> Phosphoenolpyruvate. 2-Phospho-D-glycerate <=> Phosphoenolpyruvate + H2O (R00658, EC 4.2.1.11). Catalysed by enolase 1/2/3: eno (JI723_05520).
10) Phosphoenolpyruvate => Pyruvate. ATP + Pyruvate <=> ADP + Phosphoenolpyruvate (R00200, EC 2.7.1.40). Catalysed by pyruvate kinase: pyk (JI723_10920), pykF (JI723_11695).

## Gluconeogenesis, oxaloacetate => fructose-6P (module M00003, complete in this genome)
1) Oxaloacetate => Phosphoenolpyruvate. ATP + Oxaloacetate <=> ADP + Phosphoenolpyruvate + CO2 (R00341, EC 4.1.1.49). Catalysed by phosphoenolpyruvate carboxykinase (ATP): pckA (JI723_00460).
2) Phosphoenolpyruvate <=> 2-Phospho-D-glycerate. Reaction R00658 (eno), as in step 9 of module M00001.
3) 2-Phospho-D-glycerate <=> 3-Phospho-D-glycerate. Reaction R01518 (gpmA, gpmB), as in step 8 of module M00001.
4) 3-Phospho-D-glycerate <=> 3-Phospho-D-glyceroyl phosphate. Reaction R01512 (pgk), as in step 7 of module M00001.
5) 3-Phospho-D-glyceroyl phosphate <=> D-Glyceraldehyde 3-phosphate. Reaction R01061 (gapA), as in step 6 of module M00001.
6) D-Glyceraldehyde 3-phosphate <=> Glycerone phosphate. Reaction R01015 (tpiA), as in step 5 of module M00001.
7) Glycerone phosphate + D-Glyceraldehyde 3-phosphate <=> D-Fructose 1,6-bisphosphate. Reaction R01068 (fbaA, fbaB), as in step 4 of module M00001.
8) D-Fructose 1,6-bisphosphate => D-Fructose 6-phosphate. D-Fructose 1,6-bisphosphate + H2O <=> D-Fructose 6-phosphate + Orthophosphate (R00762, EC 3.1.3.11). Catalysed by fructose-1,6-bisphosphatase II: glpX (JI723_12420); fructose-1,6-bisphosphatase I: fbp (JI723_18240).

## Pyruvate oxidation, pyruvate => acetyl-CoA (module M00307, complete in this genome)
1) Pyruvate + Thiamin diphosphate => 2-(alpha-Hydroxyethyl)thiamine diphosphate. Pyruvate + Thiamin diphosphate <=> 2-(alpha-Hydroxyethyl)thiamine diphosphate + CO2 (R00014, EC 1.2.4.1). Catalysed by pyruvate dehydrogenase E1 component: aceE (JI723_06420).
2) 2-(alpha-Hydroxyethyl)thiamine diphosphate + Enzyme N6-(lipoyl)lysine <=> [Dihydrolipoyllysine-residue acetyltransferase] S-acetyldihydrolipoyllysine + Thiamin diphosphate (R03270, EC 1.2.4.1). Catalysed by pyruvate dehydrogenase E1 component: aceE.
3) [Dihydrolipoyllysine-residue acetyltransferase] S-acetyldihydrolipoyllysine <=> Acetyl-CoA + Enzyme N6-(dihydrolipoyl)lysine. Acetyl-CoA + Enzyme N6-(dihydrolipoyl)lysine <=> CoA + [Dihydrolipoyllysine-residue acetyltransferase] S-acetyldihydrolipoyllysine (R02569, EC 2.3.1.12). Catalysed by pyruvate dehydrogenase E2 component (dihydrolipoyllysine-residue acetyltransferase): aceF (JI723_06425).
- Alternative to steps 1-3: Pyruvate => Acetyl-CoA. Pyruvate + CoA + NAD+ <=> Acetyl-CoA + CO2 + NADH + H+ (R00209, EC 1.2.1.104). Catalysed by pyruvate dehydrogenase E1 component: aceE; dihydrolipoyl dehydrogenase: lpdA (JI723_06430); pyruvate dehydrogenase E2 component (dihydrolipoyllysine-residue acetyltransferase): aceF.
4) Enzyme N6-(dihydrolipoyl)lysine <=> Enzyme N6-(lipoyl)lysine. Enzyme N6-(dihydrolipoyl)lysine + NAD+ <=> Enzyme N6-(lipoyl)lysine + NADH + H+ (R07618, EC 1.8.1.4). Catalysed by dihydrolipoyl dehydrogenase: lpdA.

## Further reactions
- alpha-D-Glucose <=> beta-D-Glucose (R01602, EC 5.1.3.3). Catalysed by aldose 1-epimerase: galM (JI723_06650).
- alpha-D-Glucose 6-phosphate <=> beta-D-Glucose 6-phosphate (R02739, EC 5.3.1.9). Catalysed by glucose-6-phosphate isomerase: pgi.
- alpha-D-Glucose 6-phosphate <=> beta-D-Fructose 6-phosphate (R02740, EC 5.3.1.9). Catalysed by glucose-6-phosphate isomerase: pgi.
- Pyruvate <=> Phosphoenolpyruvate. ATP + Pyruvate + H2O <=> AMP + Phosphoenolpyruvate + Orthophosphate (R00199, EC 2.7.9.2). Catalysed by pyruvate, water dikinase: ppsA (JI723_11755).
- Acetate => Acetyl-CoA. ATP + Acetate + CoA <=> AMP + Diphosphate + Acetyl-CoA (R00235, EC 6.2.1.1). Catalysed by acetyl-CoA synthetase: acs (JI723_00340).
- Ethanol <=> Acetaldehyde. Ethanol + NAD+ <=> Acetaldehyde + NADH + H+ (R00754, EC 1.1.1.1). Catalysed by acetaldehyde dehydrogenase / alcohol dehydrogenase: adhE (JI723_09705).
- D-Glucose 1-phosphate => alpha-D-Glucose. D-Glucose 1-phosphate + H2O <=> alpha-D-Glucose + Orthophosphate (R00947, EC 3.1.3.10). Catalysed by glucose-1-phosphatase: agp (JI723_13320); glucose-1-phosphatase: yihX (JI723_01660).
- D-Glucose 1-phosphate <=> alpha-D-Glucose 6-phosphate (R00959, EC 5.4.2.2). Catalysed by phosphoglucomutase: pgm (JI723_13755).
- D-Glucose => alpha-D-Glucose 6-phosphate. Protein N(pi)-phospho-L-histidine + D-Glucose <=> Protein histidine + alpha-D-Glucose 6-phosphate (R02738, EC 2.7.1.199). Catalysed by sugar PTS system EIIA component: crr (JI723_07460).
- Salicin => Salicin 6-phosphate. Protein N(pi)-phospho-L-histidine + Salicin <=> Protein histidine + Salicin 6-phosphate (R04394, EC 2.7.1.-). Catalysed by beta-glucoside (arbutin/salicin/cellobiose) PTS system EIICB component: ascF (JI723_01650); sugar PTS system EIIA component: crr.
- Salicin 6-phosphate => beta-D-Glucose 6-phosphate. Salicin 6-phosphate + H2O <=> Salicyl alcohol + beta-D-Glucose 6-phosphate (R05134, EC 3.2.1.86). Catalysed by 6-phospho-beta-glucosidase: JI723_15625; 6-phospho-beta-glucosidase: ascB (JI723_01645).
- Arbutin => Arbutin 6-phosphate. Protein N(pi)-phospho-L-histidine + Arbutin <=> Protein histidine + Arbutin 6-phosphate (R05132, EC 2.7.1.-). Catalysed by beta-glucoside (arbutin/salicin/cellobiose) PTS system EIICB component: ascF; sugar PTS system EIIA component: crr.
- Arbutin 6-phosphate => beta-D-Glucose 6-phosphate. Arbutin 6-phosphate + H2O <=> Hydroquinone + beta-D-Glucose 6-phosphate (R05133, EC 3.2.1.86). Catalysed by 6-phospho-beta-glucosidase: JI723_15625; 6-phospho-beta-glucosidase: ascB.

## Modules complete in this genome
- Glycolysis, core module involving three-carbon compounds (M00002)
- Gluconeogenesis, oxaloacetate => fructose-6P (M00003)
- Glycolysis (Embden-Meyerhof pathway), glucose => pyruvate (M00001)
- Pyruvate oxidation, pyruvate => acetyl-CoA (M00307)
